Retinol metabolism in Pluvianellus socialis

Class: Cofactor metabolism. Proteins placed by automatic annotation (unreviewed entries).

Member: NADP-retinol dehydrogenase (EC 1.1.1.300). Genes: Rdh10 (PLUSOC_R07114, A0A7L3D529)
  all-trans-retinol + NADP(+) = all-trans-retinal + NADPH + H(+) [RHEA:25033]
